A KEGG organism pathway
Organism: Snodgrassella alvi (Prokaryotes > Bacteria > Betaproteobacteria > Snodgrassella)
Projected from a reference pathway through KEGG orthologs, so not all of it need apply to this organism.
Only part of this genome's gene assignments is listed here.

Reaction sequence 1 (genes listed for only part of it):
Step 1: Glycine => L-Serine. 5,10-Methylenetetrahydrofolate + Glycine + H2O <=> Tetrahydrofolate + L-Serine (R00945, EC 2.1.2.1). Catalysed by glycine hydroxymethyltransferase: SALWKB2_0598.
Step 2: L-Serine => Hydroxypyruvate. Reaction R00588.
Step 3: Hydroxypyruvate => D-Glycerate. D-Glycerate + NAD+ <=> Hydroxypyruvate + NADH + H+ (R01388, EC 1.1.1.29). Catalysed by glycerate dehydrogenase: SALWKB2_0013.
Step 4: D-Glycerate => 2-Phospho-D-glycerate. D-Glycerate + ATP <=> 2-Phospho-D-glycerate + ADP (R08572, EC 2.7.1.165). Catalysed by glycerate 2-kinase: SALWKB2_1511.
Step 5: 2-Phospho-D-glycerate <=> Phosphoenolpyruvate. 2-Phospho-D-glycerate <=> Phosphoenolpyruvate + H2O (R00658, EC 4.2.1.11). Catalysed by enolase 1/2/3: SALWKB2_1402.
Step 6: Phosphoenolpyruvate => Oxaloacetate. Orthophosphate + Oxaloacetate <=> H2O + Phosphoenolpyruvate + CO2 (R00345, EC 4.1.1.31). Catalysed by phosphoenolpyruvate carboxylase: SALWKB2_0198.
Step 7: Oxaloacetate => (S)-Malate. (S)-Malate + NAD+ <=> Oxaloacetate + NADH + H+ (R00342, EC 1.1.1.37). Catalysed by malate dehydrogenase: SALWKB2_1301.
Step 8: (S)-Malate => L-Malyl-CoA. Reaction R01256.
Step 9: L-Malyl-CoA => Glyoxylate. Reaction R00473.
Step 10: Glyoxylate => Glycine. Reaction R00588.

Reaction sequence 2 (genes listed for only part of it):
Step 1: 3-Phospho-D-glycerate => 3-Phosphonooxypyruvate. Reaction R01513.
Step 2: 3-Phosphonooxypyruvate => O-Phospho-L-serine. O-Phospho-L-serine + 2-Oxoglutarate <=> 3-Phosphonooxypyruvate + L-Glutamate (R04173, EC 2.6.1.52). Catalysed by phosphoserine aminotransferase: SALWKB2_0981.
Step 3: O-Phospho-L-serine => L-Serine. O-Phospho-L-serine + H2O <=> L-Serine + Orthophosphate (R00582, EC 3.1.3.3). Catalysed by phosphoserine phosphatase: SALWKB2_0553.

Reaction sequence 3 (genes listed for only part of it):
Step 1: Formaldehyde => Glycerone. Reaction R01440.
Step 2: Glycerone => Glycerone phosphate. Reaction R01011.
Step 3: Glycerone phosphate <=> D-Fructose 1,6-bisphosphate. D-Fructose 1,6-bisphosphate <=> Glycerone phosphate + D-Glyceraldehyde 3-phosphate (R01068, EC 4.1.2.13). Catalysed by fructose-bisphosphate aldolase, class II: SALWKB2_1951.
Step 4: D-Fructose 1,6-bisphosphate => D-Fructose 6-phosphate. D-Fructose 1,6-bisphosphate + H2O <=> D-Fructose 6-phosphate + Orthophosphate (R00762, EC 3.1.3.11). Catalysed by fructose-1,6-bisphosphatase I: SALWKB2_1271.

Further reactions:
Acetate <=> Acetyl phosphate. ATP + Acetate <=> ADP + Acetyl phosphate (R00315, EC 2.7.2.1). Catalysed by acetate kinase: SALWKB2_1342.
Acetyl phosphate <=> Acetyl-CoA. Acetyl-CoA + Orthophosphate <=> CoA + Acetyl phosphate (R00230, EC 2.3.1.8). Catalysed by phosphate acetyltransferase: SALWKB2_2052.
(2R)-3-Sulfolactate => 3-Sulfopyruvate. (2R)-3-Sulfolactate + NAD+ <=> 3-Sulfopyruvate + NADH + H+ (R07136, EC 1.1.1.37). Catalysed by malate dehydrogenase: SALWKB2_1301.
L-Serine => 5,10-Methylenetetrahydromethanopterin. L-Serine + 5,6,7,8-Tetrahydromethanopterin <=> 5,10-Methylenetetrahydromethanopterin + Glycine + H2O (R09099, EC 2.1.2.1). Catalysed by glycine hydroxymethyltransferase: SALWKB2_0598.
2-Phospho-D-glycerate <=> 3-Phospho-D-glycerate (R01518, EC 5.4.2.12). Catalysed by 2,3-bisphosphoglycerate-independent phosphoglycerate mutase: SALWKB2_1050.
Formate => CO2. Formate + NAD+ <=> H+ + CO2 + NADH (R00519, EC 1.17.1.9). Catalysed by formate dehydrogenase major subunit: SALWKB2_0616.
Pyruvate => Phosphoenolpyruvate. ATP + Pyruvate + H2O <=> AMP + Phosphoenolpyruvate + Orthophosphate (R00199, EC 2.7.9.2). Catalysed by pyruvate, water dikinase: SALWKB2_1047.
S-(Hydroxymethyl)glutathione => S-Formylglutathione. S-(Hydroxymethyl)glutathione + NAD+ <=> S-Formylglutathione + NADH + H+ (R06983, EC 1.1.1.284). Catalysed by S-(hydroxymethyl)glutathione dehydrogenase / alcohol dehydrogenase: SALWKB2_2103.
S-Formylglutathione => Formate. S-Formylglutathione + H2O <=> Formate + Glutathione (R00527, EC 3.1.2.12). Catalysed by S-formylglutathione hydrolase: SALWKB2_2104.

Name of this pathway: Methane metabolism - Snodgrassella alvi
KEGG pathway salv00680
Class: Metabolism > Energy metabolism

Methane is metabolized principally by methanotrophs and methanogens in the global carbon cycle. Methanotrophs consume methane as the only source of carbon, while methanogens produce methane as a metabolic byproduct. Methylotrophs, which are microorganisms that can obtain energy for growth by oxidizing one-carbon compounds, such as methanol and methane, are situated between methanotrophs and methanogens. Methanogens can obtain energy for growth by converting a limited number of substrates to methane under anaerobic conditions. Three types of methanogenic pathways are known: CO2 to methane, methanol to methane, and acetate to methane. Methanogens use 2-mercaptoethanesulfonate (CoM; coenzyme M) as the terminal methyl carrier in methanogenesis and have four enzymes for CoM biosynthesis. Coenzyme B-Coenzyme M heterodisulfide reductase (Hdr), requiring for the final reaction steps of methanogenic pathway, is divided into two types: cytoplasmic HdrABC in most methanogens and membrane-bound HdrED in Methanosarcina species. In methanotrophs and methyltrophs methane is oxidized to form formaldehyde, which is at the diverging point for further oxidation to CO2 for energy source and assimilation for biosynthesis. There are three pathways that convert formaldehyde to C2 or C3 compounds: serine pathway, ribulose monophosphate pathway, and xylulose monophosphate pathway. The first two pathways are found in prokaryotes and the third is found in yeast. As a special case of methylotrophs, various amines can be used as carbon sources in trimethylamine metabolism.
